EMBL GEMs Pseudonocardia ammonioxydans CGMCC 4 1877: Galactose metabolism
Organism: Pseudonocardia ammonioxydans CGMCC 4 1877
3 reactions and 2 genes.
The model file names no subsystems; reactions are grouped by the subsystem or pathway that their identifiers have in BiGG, VMH, KEGG or MetaCyc, so a group may be only a fragment of its pathway.

- Alpha-D-Galactose 1-phosphate + H+ + UTP <-> Diphosphate + UDPgalactose in the cytosol. Galactose 1 phosphate uridylyltransferase (EC 2.7.7.64), encoded by WP_093352708.1.
- H2O + Tryptophanyl-beta-D-glucuronide -> D-Glucuronate + H+ + L-Tryptophan in the cytosol. Beta-glucuronidase (tryptophanyl), encoded by WP_093354978.1.
- L-Tryptophan + UDP-D-glucuronate <-> UDP + Tryptophanyl-beta-D-glucuronide in the cytosol. Glucuronosyltransferase (tryptophanyl), no gene assigned.